A KEGG organism pathway
Organism: Ictidomys tridecemlineatus (thirteen-lined ground squirrel) (Eukaryotes > Animals > Mammals > Rodents)
Projected from a reference pathway through KEGG orthologs, so not all of it need apply to this organism.

## Interactions and regulation (reference wiring, genes placed by orthology)
  Key: -> activation, -| inhibition, => induced expression, =| repressed expression, --- binding, -+- dissociation, ..> indirect effect, -/- lost interaction, ... state change.
  Calcium cation -> Casr
  Casr -> Gnai3/Gnai1/Gnai2; Gna11/101971998 [GNAQ]
  Gnai3/Gnai1/Gnai2 -| Adcy1 group (Adcy1, Adcy2, Adcy3, Adcy4, Adcy5, Adcy6, Adcy7, Adcy8, Adcy9)
  Adcy1 group -> 3',5'-Cyclic AMP
  Gna11/101971998 [GNAQ] -> Plcb1 group (Plcb1, Plcb2, Plcb3, Plcb4)
  Plcb1 group -> D-myo-Inositol 1,4,5-trisphosphate
  D-myo-Inositol 1,4,5-trisphosphate -> Itpr1/Itpr2/Itpr3
  Gcm1/Gcm2/101977702 [GCM] => Pth
  Sp1 => Pth
  Fgf23 -> Fgfr1
  Fgfr1 --- Kl
  Calcitriol -> Vdr
  Vdr =| Pth
  Mapk3/Mapk1 -> Egr1
  Egr1 =| Pth
  the complex of Fgfr1 + Kl -> Mapk3/Mapk1 (indirect effect)
  Mapk3/Mapk1 -> Sgk1 (phosphorylation)
  Mapk3/Mapk1 -| Cyp27b1 (indirect effect)
  Mapk3/Mapk1 -> Cyp24a1 (indirect effect)
  Sgk1 -> Wnk1 group (Wnk1, Wnk2, Wnk4, Wnk3); Nherf1 (phosphorylation)
  Wnk1 group -> Stk39/Oxsr1 (phosphorylation)
  Stk39/Oxsr1 -> Slc12a3 (phosphorylation)
  Calcium cation -> Prkca/Prkcb/Prkcg
  Prkca/Prkcb/Prkcg -> Nherf1 (phosphorylation)
  Pth -> Pth1r
  Pth1r -> Arrb1/Arrb2; Gna11/101971998 [GNAQ]; 101967288 [GNAS]/101971027 [GNAS]; Gna12/Gna13; Gnai3/Gnai1/Gnai2
  Plcb1 group -> Diacylglycerol
  Diacylglycerol -> Prkca/Prkcb/Prkcg
  Gna12/Gna13 -> Arhgef1/Arhgef11
  Arhgef1/Arhgef11 -> Rhoa/101959358 [RHOA]/101971159 [RHOA]
  Rhoa/101959358 [RHOA]/101971159 [RHOA] -> Pld2/Pld1
  101967288 [GNAS]/101971027 [GNAS] -> Adcy1 group
  3',5'-Cyclic AMP -> Prkaca/Prkacb
  Prkaca/Prkacb -> Cyp27b1 (indirect effect)
  Prkaca/Prkacb -| Cyp24a1; Mef2a/Mef2c (indirect effect)
  Prkaca/Prkacb -> Nherf1; Naca; Creb1 group (Creb1, Atf2, Creb3l1, Creb3l2, Creb3l3, Creb3l4, Creb3, Atf4, Creb5, Atf6b, 101958119 [ATF4]); Runx2 (phosphorylation)
  Prkaca/Prkacb => Nr4a2 (indirect effect)
  Nr4a2 => Fgf23
  Mef2a/Mef2c => Sost
  Runx2 => Mmp13
  Creb1 group => Tnfsf11; Bcl2; Cdkn1a; Fos
  Arrb1/Arrb2 -> Araf/Braf/Raf1
  Araf/Braf/Raf1 -> Map2k1 (phosphorylation)
  Map2k1 -> Mapk3/Mapk1 (phosphorylation)
  Gnai3/Gnai1/Gnai2 -> Mmp14 group (Mmp14, Mmp15, Mmp16, Mmp17, Mmp24, Mmp25)
  Mmp14 group -> Hbegf
  Hbegf -> Egfr
  Egfr -> Mapk3/Mapk1 (indirect effect)
  Naca => Bglap; Lrp6/Lrp5
  Fos --- Runx2

## Genes
  Pld2 (101968854): phospholipase D2 isoform X1 [K01115; EC 3.1.4.4]
  Pld1 (101972224): phospholipase D1 [K01115; EC 3.1.4.4]
  Bcl2 (101974269): apoptosis regulator Bcl-2 isoform X1 [K02161]
  Prkca (101970466): protein kinase C alpha type [K02677; EC 2.7.11.13]
  Lrp6 (101964123): low-density lipoprotein receptor-related protein 6 [K03068]
  Lrp5 (101971833): low-density lipoprotein receptor-related protein 5 [K03068]
  Naca (101964320): nascent polypeptide-associated complex subunit alpha [K03626]
  Prkaca (101963269): cAMP-dependent protein kinase catalytic subunit alpha [K04345; EC 2.7.11.11]
  Prkacb (101967689): cAMP-dependent protein kinase catalytic subunit beta isoform X1 [K04345; EC 2.7.11.11]
  Gna12 (101967153): guanine nucleotide-binding protein subunit alpha-12 [K04346]
  Egfr (101961479): epidermal growth factor receptor isoform X1 [K04361; EC 2.7.10.1]
  Fgfr1 (101977965): fibroblast growth factor receptor 1 isoform X1 [K04362; EC 2.7.10.1]
  Braf (101971244): serine/threonine-protein kinase B-raf isoform X5 [K04365; EC 2.7.11.1]
  Raf1 (101976082): RAF proto-oncogene serine/threonine-protein kinase isoform X1 [K04366; EC 2.7.11.1]
  Map2k1 (101971364): dual specificity mitogen-activated protein kinase kinase 1 isoform X1 [K04368; EC 2.7.12.2]
  Mapk3 (101957333): mitogen-activated protein kinase 3 [K04371; EC 2.7.11.24]
  Mapk1 (101970679): mitogen-activated protein kinase 1 [K04371; EC 2.7.11.24]
  101958119: cyclic AMP-dependent transcription factor ATF-4 [K04374]
  Atf4 (101961798): cyclic AMP-dependent transcription factor ATF-4 [K04374]
  Fos (101959407): proto-oncogene c-Fos [K04379]
  Arrb1 (101956155): beta-arrestin-1 isoform X3 [K04439]
  Arrb2 (101971945): beta-arrestin-2 [K04439]
  Atf2 (101960285): LOW QUALITY PROTEIN: cyclic AMP-dependent transcription factor ATF-2 [K04450]
  Mef2c (101962895): myocyte-specific enhancer factor 2C isoform X3 [K04454]
  101959358: Ras homolog gene family, member A [K04513]
  Rhoa (101966426): transforming protein RhoA [K04513]
  101971159: Ras homolog gene family, member A [K04513]
  Pth1r (101968158): parathyroid hormone receptor 1 [K04585]
  Casr (101959624): calcium-sensing receptor [K04612]
  Gnai3 (101957854): guanine nucleotide-binding protein G(i) subunit alpha-3 isoform X1 [K04630]
  Gnai1 (101959882): guanine nucleotide-binding protein G(i) subunit alpha-1 [K04630]
  Gnai2 (101974200): guanine nucleotide-binding protein G(i) subunit alpha-2 isoform X1 [K04630]
  101967288: guanine nucleotide-binding protein G(s) subunit alpha [K04632]
  101971027: guanine nucleotide-binding protein G(s) subunit alpha [K04632]
  101971998: guanine nucleotide-binding protein G(q) subunit alpha [K04634]
  Gna11 (101964680): guanine nucleotide-binding protein subunit alpha-11 [K04635]
  Gna13 (101958679): guanine nucleotide-binding protein subunit alpha-13 [K04639]
  Sp1 (101955487): transcription factor Sp1 [K04684]
  Itpr1 (101962775): inositol 1,4,5-trisphosphate receptor type 1 isoform X9 [K04958]
  Itpr2 (101962301): inositol 1,4,5-trisphosphate receptor type 2 isoform X1 [K04959]
  Itpr3 (101975553): inositol 1,4,5-trisphosphate receptor type 3 isoform X2 [K04960]
  Pth (101974284): parathyroid hormone [K05261]
  Tnfsf11 (101964509): tumor necrosis factor ligand superfamily member 11 [K05473]
  Plcb1 (101954421): 1-phosphatidylinositol 4,5-bisphosphate phosphodiesterase beta-1 isoform X1 [K05858; EC 3.1.4.11]
  Plcb2 (101958232): 1-phosphatidylinositol 4,5-bisphosphate phosphodiesterase beta-2 isoform X1 [K05858; EC 3.1.4.11]
  Plcb3 (101961077): 1-phosphatidylinositol 4,5-bisphosphate phosphodiesterase beta-3 isoform X1 [K05858; EC 3.1.4.11]
  Plcb4 (101978560): 1-phosphatidylinositol 4,5-bisphosphate phosphodiesterase beta-4 [K05858; EC 3.1.4.11]
  Creb1 (101964691): cyclic AMP-responsive element-binding protein 1 isoform X1 [K05870]
  Cdkn1a (101961877): cyclin-dependent kinase inhibitor 1 isoform X1 [K06625]
  Cyp24a1 (101957714): vitamin D3 24-hydroxylase [K07436; EC 1.14.15.16]
  Cyp27b1 (101978323): calcidiol 1-monooxygenase (25-hydroxyvitamin D3 1alpha-hydroxylase) [K07438; EC 1.14.15.18]
  Mmp14 (101956123): matrix metalloproteinase-14 (membrane-inserted) [K07763; EC 3.4.24.80]
  Mmp13 (101956569): collagenase 3 [K07994; EC 3.4.24.-]
  Mmp15 (101960731): matrix metalloproteinase-15 (membrane-inserted) [K07995; EC 3.4.24.-]
  Mmp16 (101954739): matrix metalloproteinase-16 (membrane-inserted) [K07996; EC 3.4.24.-]
  Mmp17 (101965476): matrix metalloproteinase-17 (membrane-inserted) [K07997; EC 3.4.24.-]
  Mmp24 (101961357): matrix metalloproteinase-24 (membrane-inserted) [K08002; EC 3.4.24.-]
  Mmp25 (101959374): matrix metalloproteinase-25 (membrane-inserted) [K08003; EC 3.4.24.-]
  Adcy1 (101964920): adenylate cyclase type 1 [K08041; EC 4.6.1.1]
  Adcy2 (101968846): adenylate cyclase type 2 isoform X1 [K08042; EC 4.6.1.1]
  Adcy3 (101960649): adenylate cyclase type 3 [K08043; EC 4.6.1.1]
  Adcy4 (101960436): adenylate cyclase type 4 isoform X1 [K08044; EC 4.6.1.1]
  Adcy5 (101977788): adenylate cyclase type 5 isoform X1 [K08045; EC 4.6.1.1]
  Adcy6 (101966810): adenylate cyclase type 6 isoform X1 [K08046; EC 4.6.1.1]
  Adcy7 (101966082): adenylate cyclase type 7 isoform X1 [K08047; EC 4.6.1.1]
  Adcy8 (101954767): adenylate cyclase type 8 isoform X1 [K08048; EC 4.6.1.1]
  Adcy9 (101974517): adenylate cyclase type 9 [K08049; EC 4.6.1.1]
  Hbegf (101972679): proheparin-binding EGF-like growth factor isoform X2 [K08523]
  Rxra (101967128): retinoic acid receptor RXR-alpha isoform X1 [K08524]
  Rxrb (101957579): retinoic acid receptor RXR-beta isoform X1 [K08525]
  Rxrg (101957499): retinoic acid receptor RXR-gamma isoform X2 [K08526]
  Vdr (101961529): vitamin D3 receptor [K08539]
  Nr4a2 (101966173): nuclear receptor subfamily 4 group A member 2 [K08558]
  Stk39 (101968172): (RefSeq) STE20/SPS1-related proline-alanine-rich protein kinase isoform X1 [K08835; EC 2.7.11.1]
  Oxsr1 (101972811): (RefSeq) serine/threonine-protein kinase OSR1 isoform X2 [K08835; EC 2.7.11.1]
  Araf (101960571): serine/threonine-protein kinase A-Raf isoform X2 [K08845; EC 2.7.11.1]
  Wnk1 (101956583): (RefSeq) serine/threonine-protein kinase WNK1 isoform X25 [K08867; EC 2.7.11.1]
  Wnk2 (101971296): (RefSeq) serine/threonine-protein kinase WNK2 [K08867; EC 2.7.11.1]
  Wnk4 (101971771): (RefSeq) serine/threonine-protein kinase WNK4 isoform X2 [K08867; EC 2.7.11.1]
  Wnk3 (101972826): (RefSeq) serine/threonine-protein kinase WNK3 isoform X4 [K08867; EC 2.7.11.1]
  Creb5 (101959389): cyclic AMP-responsive element-binding protein 5 [K09047]
  Creb3l1 (101959829): cyclic AMP-responsive element-binding protein 3-like protein 1 isoform X2 [K09048]
  Creb3l2 (101964768): cyclic AMP-responsive element-binding protein 3-like protein 2 [K09048]
  Creb3l3 (101975051): cyclic AMP-responsive element-binding protein 3-like protein 3 [K09048]
  Creb3l4 (101977662): cyclic AMP-responsive element-binding protein 3-like protein 4 isoform X1 [K09048]
  Creb3 (101978586): cyclic AMP-responsive element-binding protein 3 [K09048]
  Atf6b (101975370): cyclic AMP-dependent transcription factor ATF-6 beta [K09049]
  Egr1 (101964856): early growth response protein 1 [K09203]
  Mef2a (101959396): MADS-box transcription enhancer factor 2A [K09260]
  Runx2 (101972533): runt-related transcription factor 2 [K09278]
  Arhgef1 (101958437): Rho guanine nucleotide exchange factor 1 [K12330]
  Arhgef11 (101962411): Rho guanine nucleotide exchange factor 11 [K12331]
  Pde4b (101956777): cAMP-specific 3',5'-cyclic phosphodiesterase 4B isoform X3 [K13293; EC 3.1.4.53]
  Pde4a (101963750): cAMP-specific 3',5'-cyclic phosphodiesterase 4A isoform X2 [K13293; EC 3.1.4.53]
  Pde4c (101967021): cAMP-specific 3',5'-cyclic phosphodiesterase 4C [K13293; EC 3.1.4.53]
  Pde4d (101977147): cAMP-specific 3',5'-cyclic phosphodiesterase 4D isoform X1 [K13293; EC 3.1.4.53]
  Sgk1 (101963246): serine/threonine-protein kinase Sgk1 isoform X1 [K13302; EC 2.7.11.1]
  Nherf1 (101975523): Na(+)/H(+) exchange regulatory cofactor NHE-RF1 [K13365]
  Slc12a3 (101976395): solute carrier family 12 (sodium/chloride transporter), member 3 [K14426]
  Kl (101967242): klotho isoform X1 [K14756; EC 3.2.1.31]
  Sost (101968249): sclerostin [K16834]
  Prkcb (101954994): protein kinase C beta type [K19662; EC 2.7.11.13]
  Prkcg (101964638): protein kinase C gamma type [K19663; EC 2.7.11.13]
  Gcm1 (101966773): chorion-specific transcription factor GCM [K21598]
  101977702: chorion-specific transcription factor GCM [K21598]
  Gcm2 (101978112): chorion-specific transcription factor GCM [K21598]
  Fgf23 (101967598): fibroblast growth factor 23 [K22428]
  Bglap (101978603): osteocalcin [K22609]

This pathway is Parathyroid hormone synthesis, secretion and action - Ictidomys tridecemlineatus (thirteen-lined ground squirrel).
KEGG pathway iti04928
Class: Organismal Systems > Endocrine system
